Organism: Prasinoderma coloniale
Source: MapMan bin assignment (PLAZA 5.0)

Genes assigned to this bin (1):
- PRCOL_00004081

MapMan bin: Protein biosynthesis > ribosome biogenesis > small ribosomal subunit (SSU) > SSU proteome > component RPS21
Identifier: 17.1.3.1.23
Parent bin: Protein biosynthesis > ribosome biogenesis > small ribosomal subunit (SSU) > SSU proteome
